EMBL GEMs Herbidospora sakaeratensis NBRC 102641: TCA cycle
Organism: Herbidospora sakaeratensis NBRC 102641
4 reactions and 5 genes.
The model file names no subsystems; reactions are grouped by the subsystem or pathway that their identifiers have in BiGG, VMH, KEGG or MetaCyc, so a group may be only a fragment of its pathway.

reaction | equation | compartment | EC | gene rule | PMID
2-oxoglutarate synthase (rev) | 2-Oxoglutarate + CoA + H+ + Oxidized ferredoxin -> CO2 + Succinyl-CoA + Reduced ferredoxin | cytosol | 1.2.7.3 | - | -
Pyruvate carboxylase | ATP + Bicarbonate + Pyruvate -> ADP + H+ + Oxaloacetate + Phosphate | cytosol | 6.4.1.1 | WP_030454392.1 or WP_030456440.1 or (WP_030456440.1 and WP_062342021.1) | -
Pyruvate dehydrogenase (dihydrolipoamide dehydrogenase) reversible | NAD+ + Dihydrolipoamide -> H+ + NADH + Lipoamide | cytosol | 1.8.1.4 | WP_062337554.1 and WP_062342240.1 | -
Oxoglutarate dehydrogenase (lipoamide) | 2-Oxoglutarate + H+ + Lipoamide <-> CO2 + S Succinyldihydrolipoamide | cytosol | 1.2.4.2 | - | -

Genes: WP_030454392.1, WP_030456440.1, WP_062342021.1, WP_062337554.1, WP_062342240.1